# Coenzyme metabolism > biotin biosynthesis

Organism: Prasinoderma coloniale
Source: MapMan bin assignment (PLAZA 5.0)

Coenzyme metabolism > biotin biosynthesis > 7-keto-8-aminopelargonic acid (KAPA) synthase (1):
PRCOL_00004803

Coenzyme metabolism > biotin biosynthesis > biotin:protein ligase (1):
- PRCOL_00005327

Identifier: 7.6
Parent bin: Coenzyme metabolism
Child terms with annotated genes: Coenzyme metabolism > biotin biosynthesis > 7-keto-8-aminopelargonic acid (KAPA) synthase (1); Coenzyme metabolism > biotin biosynthesis > biotin:protein ligase (1)
